Pathway: Glycerolipid metabolism - Tenacibaculum jejuense
KEGG pathway tje00561
Organism: Tenacibaculum jejuense (Prokaryotes > Bacteria > Bacteroidota > Tenacibaculum)
Genes are placed on KEGG's reference pathway by orthology. The organism may not use every step.
Class: Metabolism > Lipid metabolism

Reactions:
- 1-Acyl-sn-glycerol 3-phosphate => Phosphatidate. Phosphatidate + CoA <=> 1-Acyl-sn-glycerol 3-phosphate + Acyl-CoA (R02241, EC 2.3.1.51). Catalysed by 1-acyl-sn-glycerol-3-phosphate acyltransferase: TJEJU_3943, TJEJU_3959.
- Glycerol => sn-Glycerol 3-phosphate. ATP + Glycerol <=> ADP + sn-Glycerol 3-phosphate (R00847, EC 2.7.1.30). Catalysed by glycerol kinase: glpKD (TJEJU_3930).
- 1,2-Diacyl-sn-glycerol => Phosphatidate. ATP + 1,2-Diacyl-sn-glycerol <=> ADP + Phosphatidate (R02240, EC 2.7.1.107). Catalysed by diacylglycerol kinase (ATP): dgkA (TJEJU_1790).
- D-Glyceraldehyde <=> D-Glycerate. D-Glyceraldehyde + NAD+ + H2O <=> D-Glycerate + NADH + H+ (R01752, EC 1.2.1.3). Catalysed by aldehyde dehydrogenase (NAD+): ywdH (TJEJU_0990).
